Pectin degradation in Anaerobacillus isosaccharinicus

Class: Glycan metabolism. Proteins placed by automatic annotation (unreviewed entries).

Sub-pathway: 2-dehydro-3-deoxy-D-gluconate from pectin
Step 4 of 5: 5-dehydro-4-deoxy-D-glucuronate isomerase (EC 5.3.1.17). Genes: kduI (AWH56_013600, A0A1S2KTP5)
  5-dehydro-4-deoxy-D-glucuronate = 3-deoxy-D-glycero-2,5-hexodiulosonate [RHEA:23896]
